Pathway: Steroid degradation - Acinetobacter junii
KEGG pathway ajn00984
Organism: Acinetobacter junii (Prokaryotes > Bacteria > other Gammaproteobacteria > Acinetobacter)
Projected from a reference pathway through KEGG orthologs, so not all of it need apply to this organism.
Only part of this genome's gene assignments is listed here.
Class: Metabolism > Xenobiotics biodegradation and metabolism

Reactions
  3-[(3aS,4S,5R,7aS)-5-Hydroxy-7a-methyl-1-oxooctahydro-1H-inden-4-yl]-3-oxopropanoyl-CoA => Acetyl-CoA + (3aS,4S,5R,7aS)-5-Hydroxy-7a-methyl-1-oxooctahydro-1H-indene-4-carboxyl-CoA. 3-[(3aS,4S,5R,7aS)-5-Hydroxy-7a-methyl-1-oxooctahydro-1H-inden-4-yl]-3-oxopropanoyl-CoA + CoA <=> (3aS,4S,5R,7aS)-5-Hydroxy-7a-methyl-1-oxooctahydro-1H-indene-4-carboxyl-CoA + Acetyl-CoA (R13479, EC 2.3.1.16). Catalysed by acetyl-CoA acyltransferase: BVL33_15890.
  9-Carboxy-6-methyl-3,7-dioxononanoyl-CoA => Acetyl-CoA + 7-Carboxy-4-methyl-5-oxoheptanoyl-CoA. 9-Carboxy-6-methyl-3,7-dioxononanoyl-CoA + CoA <=> 7-Carboxy-4-methyl-5-oxoheptanoyl-CoA + Acetyl-CoA (R13483, EC 2.3.1.16). Catalysed by acetyl-CoA acyltransferase: BVL33_15890.
  3,24-Dioxocholest-4-en-26-oyl-CoA => Propanoyl-CoA + 3-Oxochol-4-en-24-oyl-CoA. 3,24-Dioxocholest-4-en-26-oyl-CoA + CoA <=> 3-Oxochol-4-en-24-oyl-CoA + Propanoyl-CoA (R13467, EC 2.3.1.16). Catalysed by acetyl-CoA acyltransferase: BVL33_15890.
  3,22-Dioxochol-4-en-24-oyl-CoA => Acetyl-CoA + 3-Oxopregnene-20-carboxyl-CoA. 3,22-Dioxochol-4-en-24-oyl-CoA + CoA <=> 3-Oxopregnene-20-carboxyl-CoA + Acetyl-CoA (R13471, EC 2.3.1.16). Catalysed by acetyl-CoA acyltransferase: BVL33_15890.
